Organism: Fischerella NIES-3754, genome GCF_001548455.1 (Cyanobacteriota); 14 of 15 orthologous groups of one pathway present.

- NuoB, NADH:ubiquinone oxidoreductase 20 kD subunit (chain B) or related Fe-S oxidoreductase (COG0377; EC 7.1.1.2): FIS3754_RS23455 (WP_009460046.1, 248 aa)
  a ubiquinone + NADH + 5 H(+)(in) = a ubiquinol + NAD(+) + 4 H(+)(out)
- NuoD, NADH:ubiquinone oxidoreductase 49 kD subunit (chain D) (COG0649; EC 7.1.1.2): FIS3754_RS08835 (WP_009456318.1, 394 aa)
  a ubiquinone + NADH + 5 H(+)(in) = a ubiquinol + NAD(+) + 4 H(+)(out)
- NuoK, NADH:ubiquinone oxidoreductase subunit 11 or 4L (chain K) (COG0713; EC 7.1.1.2): FIS3754_RS14115 (WP_009457064.1, 101 aa)
  a ubiquinone + NADH + 5 H(+)(in) = a ubiquinol + NAD(+) + 4 H(+)(out)
- NuoA, NADH:ubiquinone oxidoreductase subunit 3 (chain A) (COG0838; EC 7.1.1.2): FIS3754_RS23450 (WP_009460047.1, 120 aa)
  a ubiquinone + NADH + 5 H(+)(in) = a ubiquinol + NAD(+) + 4 H(+)(out)
- NuoJ, NADH:ubiquinone oxidoreductase subunit 6 (chain J) (COG0839; EC 7.1.1.2): FIS3754_RS14120 (WP_009457062.1, 202 aa)
  a ubiquinone + NADH + 5 H(+)(in) = a ubiquinol + NAD(+) + 4 H(+)(out)
- NuoC, NADH:ubiquinone oxidoreductase 27 kD subunit (chain C) (COG0852; EC 7.1.1.2): FIS3754_RS23460 (WP_062250241.1, 175 aa)
  a ubiquinone + NADH + 5 H(+)(in) = a ubiquinol + NAD(+) + 4 H(+)(out)
- NuoH, NADH:ubiquinone oxidoreductase subunit 1 (chain H) (COG1005; EC 7.1.1.2): FIS3754_RS14130 (WP_062247475.1, 372 aa)
  a ubiquinone + NADH + 5 H(+)(in) = a ubiquinol + NAD(+) + 4 H(+)(out)
- NuoN, NADH:ubiquinone oxidoreductase subunit 2 (chain N) (COG1007; EC 7.1.1.2): FIS3754_RS11350 (WP_062246853.1, 520 aa)
  a ubiquinone + NADH + 5 H(+)(in) = a ubiquinol + NAD(+) + 4 H(+)(out)
- NuoM, NADH:ubiquinone oxidoreductase subunit 4 (chain M) (COG1008; EC 7.1.1.2): FIS3754_RS00250 (WP_062242660.1, 522 aa), FIS3754_RS06150 (WP_062245128.1, 499 aa), FIS3754_RS15285 (WP_062247831.1, 498 aa), FIS3754_RS16195 (WP_062248078.1, 561 aa), FIS3754_RS17905 (WP_062248548.1, 536 aa)
  a ubiquinone + NADH + 5 H(+)(in) = a ubiquinol + NAD(+) + 4 H(+)(out)
- NuoL, Membrane H+-translocase/NADH:ubiquinone oxidoreductase subunit 5 (chain L)/Multisubunit Na+/H+ antiporter, MnhA subunit (COG1009; EC 7.1.1.2): FIS3754_RS00245 (WP_062242657.1, 698 aa), FIS3754_RS06155 (WP_062245131.1, 622 aa), FIS3754_RS15280 (WP_062247830.1, 618 aa)
  a ubiquinone + NADH + 5 H(+)(in) = a ubiquinol + NAD(+) + 4 H(+)(out)
- NuoG, NADH dehydrogenase/NADH:ubiquinone oxidoreductase 75 kD subunit (chain G) (COG1034; EC 7.1.1.2): FIS3754_RS17510 (WP_062248444.1, 238 aa)
  a ubiquinone + NADH + 5 H(+)(in) = a ubiquinol + NAD(+) + 4 H(+)(out)
- NuoI, Formate hydrogenlyase subunit 6/NADH:ubiquinone oxidoreductase 23 kD subunit (chain I) (COG1143; EC 7.1.1.2): FIS3754_RS03800 (WP_016866660.1, 134 aa), FIS3754_RS11535 (WP_062246904.1, 113 aa), FIS3754_RS12250 (WP_062247101.1, 75 aa), FIS3754_RS14125 (WP_009457060.1, 192 aa)
  a ubiquinone + NADH + 5 H(+)(in) = a ubiquinol + NAD(+) + 4 H(+)(out)
- NuoF, NADH:ubiquinone oxidoreductase, NADH-binding 51 kD subunit (chain F) (COG1894; EC 7.1.1.2): FIS3754_RS17505 (WP_062248442.1, 537 aa)
  a ubiquinone + NADH + 5 H(+)(in) = a ubiquinol + NAD(+) + 4 H(+)(out)
- NuoE, NADH:ubiquinone oxidoreductase 24 kD subunit (chain E) (COG1905; EC 7.1.1.2): FIS3754_RS16445 (WP_062250695.1, 183 aa), FIS3754_RS17500 (WP_062248440.1, 183 aa), FIS3754_RS17505 (WP_062248442.1, 537 aa), FIS3754_RS18195 (WP_062248628.1, 212 aa)
  a ubiquinone + NADH + 5 H(+)(in) = a ubiquinol + NAD(+) + 4 H(+)(out)
Not found in this genome: NDUFA12 (COG3761)

Pathway or system: NADH dehydrogenase.
